# Cell wall organisation > hemicellulose > xyloglucan > modification and degradation > 1,6-alpha-xylosidase

Organism: Manihot esculenta
Source: MapMan bin assignment (MapMan store resource 540)

Genes assigned to this bin (3):
- LOC110617225 (alpha-xylosidase 1)
- LOC110617224 (alpha-xylosidase 1)
- LOC110599652 (alpha-xylosidase 1)

Identifier: 21.2.1.2.5
Parent bin: Cell wall organisation > hemicellulose > xyloglucan > modification and degradation
